Phenylalanine, tyrosine and tryptophan biosynthesis in Aedoeadaptatus coxii
Subsystem of 755172.32 (emmamglass/ProbioticsAndWomensHealth), a genome-scale metabolic model of Aedoeadaptatus coxii. It holds 7 reactions and 10 genes.
The model file names no subsystems; reactions are grouped by the subsystem or pathway that their identifiers have in BiGG, VMH, KEGG or MetaCyc, so a group may be only a fragment of its pathway.
The model names genes by KEGG entries, such as piv:NCTC13079_01425. These are probably homologs, not this organism's own genes.

reaction | equation | compartment | EC | gene rule | PMID
ATP:shikimate 3-phosphotransferase | Shikimate + ATP <-> 3-phosphoshikimate + ADP + H+ | cytosol | 2.7.1.71 | piv:NCTC13079_01425 | -
3-Phosphoshikimate 1-Carboxyvinyltransferase | Phosphoenolpyruvate + 3-phosphoshikimate -> Phosphate + 5-O--1-Carboxyvinyl-3-phosphoshikimate | cytosol | 2.5.1.19 | piv:NCTC13079_01427 | -
Chorismate Synthase | 5-O--1-Carboxyvinyl-3-phosphoshikimate -> Phosphate + Chorismate | cytosol | 4.2.3.5 | piv:NCTC13079_01426 | -
Chorismate Mutase | Chorismate -> Prephenate | cytosol | 5.4.99.5 | lgr:LCGT_1887 or jar:G7057_06415 | -
Prephenate Dehydratase | H+ + Prephenate -> Phenylpyruvate + H2O + CO2 | cytosol | 4.2.1.51, 4.2.1.91 | dze:Dd1591_0706 or pub:SAR11_1068 or lne:FZC33_18180 or bop:AXW83_19590 | -
L-Arogenate hydro-lyase (decarboxylating) | Pretyrosine + H+ -> L-Phenylalanine + H2O + CO2 | cytosol | 4.2.1.51, 4.2.1.91 | dze:Dd1591_0706 or pub:SAR11_1068 or lne:FZC33_18180 or bop:AXW83_19590 | -
ANPRT | Anthranilate + PRPP -> N-5-phosphoribosyl-anthranilate + PPi + H+ | cytosol | 2.4.2.18 | daa:AKL17_1428 | -

Genes: lgr:LCGT_1887, jar:G7057_06415, piv:NCTC13079_01425, dze:Dd1591_0706, pub:SAR11_1068, lne:FZC33_18180, bop:AXW83_19590, daa:AKL17_1428, piv:NCTC13079_01426, piv:NCTC13079_01427